Pathway: Non-homologous end-joining - Caballeronia cordobensis
KEGG pathway bue03450
Organism: Caballeronia cordobensis (Prokaryotes > Bacteria > Betaproteobacteria > Caballeronia)
Derived from the reference map by orthology, which does not show that the pathway is active here.
Class: Genetic Information Processing > Replication and repair

Nonhomologous end joining (NHEJ) eliminates DNA double-strand breaks (DSBs) by direct ligation. NHEJ involves binding of the KU heterodimer to double-stranded DNA ends, recruitment of DNA-PKcs (MRX complex in yeast), processing of ends, and recruitment of the DNA ligase IV (LIG4)-XRCC4 complex, which brings about ligation. A recent study shows that bacteria accomplish NHEJ using just two proteins (Ku and DNA ligase), whereas eukaryotes require many factors. NHEJ repairs DSBs at all stages of the cell cycle, bringing about the ligation of two DNA DSBs without the need for sequence homology, and so is error-prone.

Genes
* BRPE67_CCDS02310: probable DNA repair protein [K10979]
* BRPE67_FCDS01240: probable DNA repair protein [K10979]
* BRPE67_ACDS15590: probable DNA repair protein [K10979]
* BRPE67_FCDS01160: ATP dependent DNA ligase [K01971; EC 6.5.1.1]
* BRPE67_CCDS10580: ATP dependent DNA ligase [K01971; EC 6.5.1.1]
* BRPE67_ACDS15580: DNA ligase D [K01971; EC 6.5.1.1]
